UMP biosynthesis via de novo pathway in Acetobacter ascendens

Class: Pyrimidine metabolism. Proteins placed by automatic annotation (unreviewed entries).

Sub-pathway: (S)-dihydroorotate from bicarbonate
Step 1 of 3: carbamoyl-phosphate synthase (glutamine-hydrolyzing) (EC 6.3.5.5); glutaminase (EC 3.5.1.2). Genes: carA (A4S02_02895, A0A1D8QU81)
  hydrogencarbonate + L-glutamine + 2 ATP + H2O = carbamoyl phosphate + L-glutamate + 2 ADP + phosphate + 2 H(+) [RHEA:18633]
  L-glutamine + H2O = L-glutamate + NH4(+) [RHEA:15889]
Step 1 of 3: carbamoyl-phosphate synthase (glutamine-hydrolyzing) (EC 6.3.5.5); carbamoyl-phosphate synthase (ammonia) (EC 6.3.4.16). Genes: carB (A4S02_02890, A0A1D8QU80)
  hydrogencarbonate + L-glutamine + 2 ATP + H2O = carbamoyl phosphate + L-glutamate + 2 ADP + phosphate + 2 H(+) [RHEA:18633]
  hydrogencarbonate + NH4(+) + 2 ATP = carbamoyl phosphate + 2 ADP + phosphate + 2 H(+) [RHEA:18029]
Step 2 of 3: aspartate carbamoyltransferase (EC 2.1.3.2). Genes: pyrB (A4S02_01830, A0A1D8QTP9)
  carbamoyl phosphate + L-aspartate = N-carbamoyl-L-aspartate + phosphate + H(+) [RHEA:20013]

Sub-pathway: orotate from (S)-dihydroorotate (quinone route)
Step 1 of 1: dihydroorotate dehydrogenase (quinone) (EC 1.3.5.2). Genes: A4S02_11285 (A0A1D8QY44)
  (S)-dihydroorotate + a quinone = orotate + a quinol [RHEA:30187]

Sub-pathway: UMP from orotate
Step 1 of 2: orotate phosphoribosyltransferase (EC 2.4.2.10). Genes: pyrE (A4S02_03285, A0A1D8QZH0)
  orotidine 5'-phosphate + diphosphate = orotate + 5-phospho-alpha-D-ribose 1-diphosphate [RHEA:10380]
Step 2 of 2: orotidine-5'-phosphate decarboxylase (EC 4.1.1.23). Genes: pyrF (A4S02_09205, A0A1D8QX39)
  orotidine 5'-phosphate + H(+) = UMP + CO2 [RHEA:11596]

Not placed at a step:
Other members. Genes: A4S02_05460 (A0A1D8QVJ1)
